L-methionine biosynthesis via de novo pathway in Colwellia psychrerythraea 34H

Class: Amino-acid biosynthesis. Proteins placed by automatic annotation (unreviewed entries).

Sub-pathway: L-homoserine from L-aspartate
Step 1 of 3: aspartate kinase (EC 2.7.2.4). Genes: lysC (CPS_2004, Q483N2)
  L-aspartate + ATP = 4-phospho-L-aspartate + ADP [RHEA:23776]
Step 1 of 3: aspartate kinase (EC 2.7.2.4); homoserine dehydrogenase (EC 1.1.1.3). Genes: thrA (CPS_4291, Q47W81), metL (CPS_0456, Q489Q0)
  L-aspartate + ATP = 4-phospho-L-aspartate + ADP [RHEA:23776]
  L-homoserine + NAD(+) = L-aspartate 4-semialdehyde + NADH + H(+) [RHEA:15757]
  L-homoserine + NADP(+) = L-aspartate 4-semialdehyde + NADPH + H(+) [RHEA:15761]
Step 2 of 3: aspartate-semialdehyde dehydrogenase (EC 1.2.1.11). Genes: asd (CPS_3805, Q47XK2)
  L-aspartate 4-semialdehyde + phosphate + NADP(+) = 4-phospho-L-aspartate + NADPH + H(+) [RHEA:24284]

Sub-pathway: L-methionine from L-homocysteine (MetH route)
Step 1 of 1: methionine synthase (EC 2.1.1.13). Genes: metH (CPS_1101, Q487C0)
  (6S)-5-methyl-5,6,7,8-tetrahydrofolate + L-homocysteine = (6S)-5,6,7,8-tetrahydrofolate + L-methionine [RHEA:11172]

Sub-pathway: O-succinyl-L-homoserine from L-homoserine
Step 1 of 1: homoserine O-succinyltransferase (EC 2.3.1.46). Genes: metA (CPS_1100, Q487C1)
  L-homoserine + succinyl-CoA = O-succinyl-L-homoserine + CoA [RHEA:22008]
